Purine nucleoside salvage in Noviluteimonas gilva

Class: Purine metabolism. Proteins placed by automatic annotation (unreviewed entries).

Member: S-methyl-5'-thioinosine phosphorylase (EC 2.4.2.44). Genes: GN331_08525 (A0A7C9M1C0)
  S-methyl-5'-thioinosine + phosphate = 5-(methylsulfanyl)-alpha-D-ribose 1-phosphate + hypoxanthine [RHEA:30643]
